GDP-L-fucose biosynthesis via de novo pathway in Xylophilus rhododendri

Class: Nucleotide-sugar biosynthesis. Proteins placed by automatic annotation (unreviewed entries).

Sub-pathway: GDP-L-fucose from GDP-alpha-D-mannose
Step 2 of 2: GDP-L-fucose synthase (EC 1.1.1.271). Genes: fcl (GT347_20600, A0A857JBT6)
  GDP-beta-L-fucose + NADP(+) = GDP-4-dehydro-alpha-D-rhamnose + NADPH + H(+) [RHEA:18885]
